Propanoate degradation in Bifidobacterium apri

Class: Organic acid metabolism. Proteins placed by automatic annotation (unreviewed entries).

Member: aconitate hydratase (EC 4.2.1.3); 2-methylisocitrate dehydratase (EC 4.2.1.99). Genes: DSM100238_0101 (A0A6A2WGA6)
  citrate = D-threo-isocitrate [RHEA:10336]
  (2S,3R)-3-hydroxybutane-1,2,3-tricarboxylate = 2-methyl-cis-aconitate + H2O [RHEA:17941]
Member: 3-isopropylmalate dehydratase (EC 4.2.1.33). Genes: leuC (DSM100238_0931, A0A6A2VFL5)
  (2R,3S)-3-isopropylmalate = (2S)-2-isopropylmalate [RHEA:32287]
